One subsystem of EMBL GEMs Haemophilus felis CCUG 31170, a genome-scale metabolic model of Haemophilus felis CCUG 31170: 10 reactions and 11 genes.
The model file names no subsystems; reactions are grouped by the subsystem or pathway that their identifiers have in BiGG, VMH, KEGG or MetaCyc, so a group may be only a fragment of its pathway.

1. D-serine dehydrogenase
   NADP+ + D-Serine ⇌ 2-Aminomalonate semialdehyde + H+ + NADPH  (cytosol)
   Genes: WP_078238721.1

2. L-serine dehydrogenase, EC 1.1.1.276
   NADP+ + L-Serine ⇌ 2-Aminomalonate semialdehyde + H+ + NADPH  (cytosol)
   Genes: WP_078238721.1 or WP_078239976.1

3. Glycerate kinase, EC 2.7.1.31
   ATP + (R)-Glycerate → D-Glycerate 2-phosphate + ADP + H+  (cytosol)
   Genes: WP_078240428.1

4. Phosphoglycerate dehydrogenase, EC 1.1.1.95
   3-Phospho-D-glycerate + NAD+ → 3-Phosphohydroxypyruvate + H+ + NADH  (cytosol)
   Genes: WP_078240140.1

5. Phosphoserine transaminase, EC 2.6.1.52
   3-Phosphohydroxypyruvate + L-Glutamate → 2-Oxoglutarate + O-Phospho-L-serine  (cytosol)
   Genes: WP_078239979.1

6. Phosphoserine phosphatase (L-serine), EC 3.1.3.3
   H2O + O-Phospho-L-serine → Phosphate + L-Serine  (cytosol)
   Genes: WP_078239092.1

7. Glycine hydroxymethyltransferase, reversible, EC 2.1.2.1
   L-Serine + 5,6,7,8-Tetrahydrofolate ⇌ Glycine + H2O + 5,10-Methylenetetrahydrofolate  (cytosol)
   Genes: WP_078240328.1

8. Glycine C-acetyltransferase, EC 2.3.1.37
   Acetyl-CoA + Glycine ⇌ L-2-Amino-3-oxobutanoate + CoA  (cytosol)

9. L-serine deaminase, EC 4.3.1.19
   L-Serine → Ammonium + Pyruvate  (cytosol)
   Genes: WP_078238805.1 or WP_078239784.1 or WP_078240504.1

10. Phospho-L-serine phosphatase (periplasmic), EC 3.1.3.3
   H2O + O-Phospho-L-serine → Phosphate + L-Serine  (periplasm)
   Genes: WP_078239567.1

Genes: WP_078238721.1, WP_078240328.1, WP_078240428.1, WP_078239976.1, WP_078240140.1, WP_078239979.1, WP_078239092.1, WP_078239567.1, WP_078238805.1, WP_078239784.1, WP_078240504.1

Subsystem: Glycine and Serine Metabolism